A KEGG organism pathway
Organism: Felis catus (domestic cat) (Eukaryotes > Animals > Mammals > Carnivora)
Projected from a reference pathway through KEGG orthologs, so not all of it need apply to this organism.

Interactions and regulation (reference wiring, genes placed by orthology)
  GRM7 activates GNAI2 group (GNAI2, GNAI1, GNAI3, GNAO1, GNB1, GNB2, GNB3, GNB4, GNB5, GNG2, GNG3, GNG4, GNG5, GNG7, GNG8, GNG10, GNG11, GNG14, GNG12, GNG13, GNGT1, GNGT2, 123380358 [GNG3]).
  GNAI2 group activates KCNJ3.
  GNAI2 group inhibits ADCY1 group (ADCY1, ADCY2, ADCY3, ADCY4, ADCY5, ADCY6, ADCY7, ADCY8, ADCY9) and CACNA1A.
  ADCY1 group activates 3',5'-Cyclic AMP.
  3',5'-Cyclic AMP activates PRKACA/PRKACB.
  KCNJ3 inhibits CACNA1A.
  LZTS3 binds SHANK3/SHANK2/SHANK1.
  SHANK3/SHANK2/SHANK1 binds HOMER1/HOMER3/HOMER2.
  HOMER1/HOMER3/HOMER2 binds HOMER1/HOMER3/HOMER2.
  HOMER1/HOMER3/HOMER2 binds GRM1/GRM5.
  GRM1/GRM5 activates GRIN1 group (GRIN1, GRIN2A, GRIN2B, GRIN2C, GRIN2D, GRIN3A, GRIN3B), TRPC1, GNAQ and 101098453 [GNAS]/102900772 [GNAS].
  GRM1/GRM5 binds HOMER1/HOMER3/HOMER2.
  GRM1/GRM5 binds NCDN.
  GRIN1 group binds DLG4.
  DLG4 binds DLGAP1.
  DLGAP1 binds SHANK3/SHANK2/SHANK1.
  101098453 [GNAS]/102900772 [GNAS] activates ADCY1 group.
  ADCY1 group activates L-Glutamine.
  L-Glutamine activates PRKACA/PRKACB.
  GNAQ activates PLCB4 group (PLCB4, PLCB2, PLCB1, PLCB3).
  PLCB4 group activates D-myo-Inositol 1,4,5-trisphosphate and Diacylglycerol.
  Diacylglycerol activates PRKCA/PRKCB/PRKCG.
  PRKCA/PRKCB/PRKCG activates PLA2G4A group (PLA2G4A, PLA2G4F, PLA2G4E, PLA2G4D, 101083342 [PLA2G4]), PLD1/PLD2 and MAPK1/MAPK3.
  D-myo-Inositol 1,4,5-trisphosphate activates ITPR1/ITPR2/ITPR3.
  HOMER1/HOMER3/HOMER2 binds ITPR1/ITPR2/ITPR3.
  PPP3CB group (PPP3CB, PPP3CC, PPP3CA, PPP3R1, PPP3R2) activates GRM1/GRM5.
  L-Glutamate activates GRM5, GRM3, GRM4/GRM8, GRM2/GRM3, GRIK1 group (GRIK1, GRIK2, GRIK3, GRIK4, ATP1A3), GRIA1 group (GRIA1, GRIA2, GRIA3, GRIA4), GRIN1 group, GRM1/GRM5, GRM4/GRM6 and GRM7/GRM8.
  GRM2/GRM3 activates GNAI2 group and GRK3/GRK2.
  GRM4/GRM8 activates GNAI2 group.
  GRM2/GRM3 activates GNAI1 group (GNAI2, GNAI1, GNAI3, GNAO1).
  GNAI1 group inhibits ADCY1 group.
  GRM7/GRM8 activates GNAI1 group.
  GRM4/GRM6 activates GNAI1 group.
  Calcium cation activates PRKCA/PRKCB/PRKCG.

Genes
  SLC17A7 (100216332): vesicular glutamate transporter 1 [K12302]
  GLS (101080395): glutaminase kidney isoform, mitochondrial isoform X4 [K01425; EC 3.5.1.2]
  GNB5 (101081809): guanine nucleotide-binding protein subunit beta-5 isoform X1 [K04539]
  GNG4 (101081928): guanine nucleotide-binding protein G(I)/G(S)/G(O) subunit gamma-4 isoform X1 [K04541]
  GRIN1 (101082021): glutamate receptor ionotropic, NMDA 1 isoform X1 [K05208]
  PLA2G4A (101082033): cytosolic phospholipase A2 isoform X1 [K16342; EC 3.1.1.4]
  PRKCG (101082196): protein kinase C gamma type [K19663; EC 2.7.11.13]
  PLA2G4F (101082574): cytosolic phospholipase A2 zeta isoform X1 [K16342; EC 3.1.1.4]
  PLA2G4E (101082828): cytosolic phospholipase A2 epsilon isoform X1 [K16342; EC 3.1.1.4]
  PLA2G4D (101082829): cytosolic phospholipase A2 delta [K16342; EC 3.1.1.4]
  CACNA1C (101082923): LOW QUALITY PROTEIN: voltage-dependent L-type calcium channel subunit alpha-1C [K04850]
  SLC38A1 (101083092): sodium-coupled neutral amino acid transporter 1 [K14990]
  101083342: cytosolic phospholipase A2 beta isoform X1 [K16342; EC 3.1.1.4]
  SLC38A2 (101083348): sodium-coupled neutral amino acid transporter 2 isoform X2 [K14207]
  ATP1A3 (101083636): sodium/potassium-transporting ATPase subunit alpha-3 isoform X1 [K05205]
  PLD1 (101084052): phospholipase D1 isoform X3 [K01115; EC 3.1.4.4]
  DLGAP1 (101084321): disks large-associated protein 1 isoform X3 [K15008]
  GNG14 (101084346): putative guanine nucleotide-binding protein G(I)/G(S)/G(O) subunit gamma-14 [K04347]
  GNB3 (101084799): LOW QUALITY PROTEIN: guanine nucleotide-binding protein G(I)/G(S)/G(T) subunit beta-3 [K07825]
  GRIK4 (101085917): LOW QUALITY PROTEIN: glutamate receptor ionotropic, kainate 4 [K05204]
  SHANK3 (101085990): SH3 and multiple ankyrin repeat domains protein 3 isoform X1 [K15009]
  HOMER1 (101086036): homer protein homolog 1 isoform X1 [K15010]
  GRIN2A (101086110): glutamate receptor ionotropic, NMDA 2A [K05209]
  NCDN (101086243): neurochondrin isoform X1 [K27819]
  PRKCA (101086433): protein kinase C alpha type isoform X1 [K02677; EC 2.7.11.13]
  GNG13 (101086526): guanine nucleotide-binding protein G(I)/G(S)/G(O) subunit gamma-13 [K04547]
  GNB1 (101086580): guanine nucleotide-binding protein G(I)/G(S)/G(T) subunit beta-1 [K04536]
  PPP3CB (101086926): serine/threonine-protein phosphatase 2B catalytic subunit beta isoform isoform X1 [K04348; EC 3.1.3.16]
  GRIA4 (101087003): LOW QUALITY PROTEIN: glutamate receptor 4 [K05200]
  ADCY8 (101087555): adenylate cyclase type 8 isoform X1 [K08048; EC 4.6.1.1]
  MAPK1 (101087614): mitogen-activated protein kinase 1 [K04371; EC 2.7.11.24]
  MAPK3 (101087958): mitogen-activated protein kinase 3 [K04371; EC 2.7.11.24]
  ITPR3 (101087993): LOW QUALITY PROTEIN: inositol 1,4,5-trisphosphate receptor type 3 [K04960]
  ADCY3 (101088157): adenylate cyclase type 3 isoform X1 [K08043; EC 4.6.1.1]
  KCNJ3 (101088179): G protein-activated inward rectifier potassium channel 1 isoform X1 [K04997]
  GNG7 (101088219): guanine nucleotide-binding protein G(I)/G(S)/G(O) subunit gamma-7 [K04543]
  GRIA2 (101088234): glutamate receptor 2 isoform X1 [K05198]
  CACNA1D (101088394): voltage-dependent L-type calcium channel subunit alpha-1D isoform X12 [K04851]
  GNGT1 (101088476): guanine nucleotide-binding protein G(T) subunit gamma-T1 [K04548]
  SHANK2 (101088878): SH3 and multiple ankyrin repeat domains protein 2 isoform X1 [K15009]
  GNG11 (101088915): guanine nucleotide-binding protein G(I)/G(S)/G(O) subunit gamma-11 [K04546]
  PRKCB (101088970): protein kinase C beta type isoform X3 [K19662; EC 2.7.11.13]
  GNG12 (101089378): guanine nucleotide-binding protein G(I)/G(S)/G(O) subunit gamma-12 [K04347]
  GRIK2 (101089440): glutamate receptor ionotropic, kainate 2 isoform X1 [K05202]
  GNAI2 (101089679): guanine nucleotide-binding protein G(i) subunit alpha-2 [K04630]
  GRIA3 (101089925): glutamate receptor 3 isoform X1 [K05199]
  PLCB4 (101090005): 1-phosphatidylinositol 4,5-bisphosphate phosphodiesterase beta-4 isoform X1 [K05858; EC 3.1.4.11]
  GRIK3 (101090033): glutamate receptor ionotropic, kainate 3 isoform X1 [K05203]
  GRM7 (101090088): metabotropic glutamate receptor 7 isoform X1 [K04609]
  HOMER3 (101090173): homer protein homolog 3 [K15010]
  PPP3R1 (101090344): calcineurin subunit B type 1 isoform X2 [K06268]
  GRK3 (101090393): beta-adrenergic receptor kinase 2 isoform X4 [K00910; EC 2.7.11.15]
  PRKACA (101090494): cAMP-dependent protein kinase catalytic subunit alpha isoform X3 [K04345; EC 2.7.11.11]
  GNG8 (101090817): guanine nucleotide-binding protein G(I)/G(S)/G(O) subunit gamma-8 isoform X2 [K04544]
  PLCB2 (101090942): 1-phosphatidylinositol 4,5-bisphosphate phosphodiesterase beta-2 isoform X1 [K05858; EC 3.1.4.11]
  ADCY6 (101091211): adenylate cyclase type 6 isoform X2 [K08046; EC 4.6.1.1]
  GNG3 (101091560): guanine nucleotide-binding protein G(I)/G(S)/G(O) subunit gamma-3 [K04540]
  GRIN2C (101091740): glutamate receptor ionotropic, NMDA 2C isoform X1 [K05211]
  GNB4 (101091855): guanine nucleotide-binding protein subunit beta-4 [K04538]
  GRM5 (101091895): metabotropic glutamate receptor 5 isoform X1 [K04604]
  SLC38A3 (101092169): sodium-coupled neutral amino acid transporter 3 [K13576]
  PLD2 (101092214): phospholipase D2 [K01115; EC 3.1.4.4]
  PLCB1 (101092262): 1-phosphatidylinositol 4,5-bisphosphate phosphodiesterase beta-1 isoform X1 [K05858; EC 3.1.4.11]
  GNAI1 (101092837): guanine nucleotide-binding protein G(i) subunit alpha-1 isoform X1 [K04630]
  PLCB3 (101092961): 1-phosphatidylinositol 4,5-bisphosphate phosphodiesterase beta-3 isoform X1 [K05858; EC 3.1.4.11]
  SLC1A7 (101093035): excitatory amino acid transporter 5 isoform X2 [K05618]
  PPP3CC (101093097): serine/threonine-protein phosphatase 2B catalytic subunit gamma isoform isoform X2 [K04348; EC 3.1.3.16]
  GNB2 (101093317): guanine nucleotide-binding protein G(I)/G(S)/G(T) subunit beta-2 [K04537]
  GLUL (101093325): glutamine synthetase isoform X1 [K01915; EC 6.3.1.2]
  DLG4 (101093902): disks large homolog 4 isoform X10 [K11828]
  GRM1 (101094104): metabotropic glutamate receptor 1 isoform X2 [K04603]
  ADCY7 (101094148): adenylate cyclase type 7 isoform X1 [K08047; EC 4.6.1.1]
  ADCY2 (101094327): adenylate cyclase type 2 isoform X1 [K08042; EC 4.6.1.1]
  GRIN2B (101094356): glutamate receptor ionotropic, NMDA 2B [K05210]
  GRM4 (101094419): metabotropic glutamate receptor 4 isoform X6 [K04607]
  GNAQ (101094708): guanine nucleotide-binding protein G(q) subunit alpha isoform X2 [K04634]
  GRIN3B (101094736): glutamate receptor ionotropic, NMDA 3B [K05214]
  CACNA1A (101094827): LOW QUALITY PROTEIN: voltage-dependent P/Q-type calcium channel subunit alpha-1A [K04344]
  GRIN2D (101095061): glutamate receptor ionotropic, NMDA 2D isoform X1 [K05212]
  PRKACB (101095353): cAMP-dependent protein kinase catalytic subunit beta isoform X1 [K04345; EC 2.7.11.11]
  GRM3 (101095810): metabotropic glutamate receptor 3 isoform X1 [K04606]
  ADCY9 (101095942): adenylate cyclase type 9 [K08049; EC 4.6.1.1]
  LZTS3 (101096052): leucine zipper putative tumor suppressor 3 isoform X1 [K26472]
  GNGT2 (101096184): guanine nucleotide-binding protein G(I)/G(S)/G(O) subunit gamma-T2 [K04549]
  SLC17A8 (101096579): vesicular glutamate transporter 3 isoform X1 [K12302]
  TRPC1 (101096835): short transient receptor potential channel 1 isoform X3 [K04964]
  PPP3CA (101097144): serine/threonine-protein phosphatase 2B catalytic subunit alpha isoform isoform X1 [K04348; EC 3.1.3.16]
  GRIK1 (101097165): glutamate receptor ionotropic, kainate 1 isoform X1 [K05201]
  HOMER2 (101097400): homer protein homolog 2 isoform X1 [K15010]
  GRM6 (101097449): metabotropic glutamate receptor 6 isoform X2 [K04608]
  GNG2 (101097491): guanine nucleotide-binding protein G(I)/G(S)/G(O) subunit gamma-2 [K07826]
  GRIA1 (101097621): glutamate receptor 1 isoform X2 [K05197]
  ADCY4 (101097735): adenylate cyclase type 4 [K08044; EC 4.6.1.1]
  PPP3R2 (101097765): calcineurin subunit B type 2 [K06268]
  GRM8 (101098127): metabotropic glutamate receptor 8 isoform X1 [K04610]
  GRIN3A (101098262): glutamate receptor ionotropic, NMDA 3A [K05213]
  SHANK1 (101098420): SH3 and multiple ankyrin repeat domains protein 1 isoform X1 [K15009]
  101098453: LOW QUALITY PROTEIN: guanine nucleotide-binding protein G(s) subunit alpha isoforms XLas [K04632]
  SLC17A6 (101098576): vesicular glutamate transporter 2 [K12302]
  SLC1A3 (101098606): excitatory amino acid transporter 1 [K05614]
  GRM2 (101098611): metabotropic glutamate receptor 2 isoform X1 [K04605]
  SLC1A6 (101098776): excitatory amino acid transporter 4 isoform X1 [K05617]
  SLC1A1 (101099844): excitatory amino acid transporter 3 [K05612]
  GLS2 (101100228): glutaminase liver isoform, mitochondrial isoform X1 [K01425; EC 3.5.1.2]
  GNAI3 (101100320): guanine nucleotide-binding protein G(k) subunit alpha [K04630]
  ITPR1 (101100546): inositol 1,4,5-trisphosphate receptor type 1 isoform X3 [K04958]
  ADCY5 (101100749): adenylate cyclase type 5 isoform X2 [K08045; EC 4.6.1.1]
  GRK2 (101101082): beta-adrenergic receptor kinase 1 isoform X1 [K00910; EC 2.7.11.15]
  ITPR2 (101101230): inositol 1,4,5-trisphosphate receptor type 2 isoform X1 [K04959]
  GNAO1 (101101353): guanine nucleotide-binding protein G(o) subunit alpha isoform X2 [K04534]
  ADCY1 (101101375): adenylate cyclase type 1 [K08041; EC 4.6.1.1]
  102900772: neuroendocrine secretory protein 55 [K04632]
  GNG10 (111557526): guanine nucleotide-binding protein G(I)/G(S)/G(O) subunit gamma-10 [K04545]
  GNG5 (111561761): guanine nucleotide-binding protein G(I)/G(S)/G(O) subunit gamma-5 [K04542]
  123380358: guanine nucleotide-binding protein G(I)/G(S)/G(O) subunit gamma-3-like [K04540]
  SLC1A2 (493929): excitatory amino acid transporter 2 [K05613]

Compounds on the reference map, across all species
L-Glutamate; L-Glutamine; Calcium cation; Diacylglycerol; Potassium cation; 3',5'-Cyclic AMP; D-myo-Inositol 1,4,5-trisphosphate; Sodium cation

Name of this pathway: Glutamatergic synapse - Felis catus (domestic cat)
KEGG pathway fca04724
Class: Organismal Systems > Nervous system

Glutamate is the major excitatory neurotransmitter in the mammalian central nervous system(CNS). Glutamate is packaged into synaptic vesicles in the presynaptic terminal. Once released into the synaptic cleft, glutamate acts on postsynaptic ionotropic glutamate receptors (iGluRs) to mediate fast excitatory synaptic transmission. Glutamate can also act on metabotropic glutamate receptors (mGluRs) and exert a variety of modulatory effects through their coupling to G proteins and the subsequent recruitment of second messenger systems. Presynaptically localized Group II and Group III mGluRs are thought to represent the classical inhibitory autoreceptor mechanism that suppresses excess glutamate release. After its action on these receptors, glutamate can be removed from the synaptic cleft by EAATs located either on the presynaptic terminal, neighboring glial cells, or the postsynaptic neuron. In glia, glutamate is converted to glutamine, which is then transported back to the presynaptic terminal and converted back to glutamate.

Related pathways
  Citrate cycle (TCA cycle); Calcium signaling pathway; Long-term potentiation; Synaptic vesicle cycle; Long-term depression

References
  Niswender CM and Conn PJ. Metabotropic glutamate receptors: physiology, pharmacology, and disease. Annu Rev Pharmacol Toxicol 50:295-322 (2010) doi:10.1146/annurev.pharmtox.011008.145533
  Ferraguti F et al. Metabotropic glutamate 1 receptor: current concepts and perspectives. Pharmacol Rev 60:536-81 (2008) doi:10.1124/pr.108.000166
  Hermans E and Challiss RA. Structural, signalling and regulatory properties of the group I metabotropic glutamate receptors: prototypic family C G-protein-coupled receptors. Biochem J 359:465-84 (2001) doi:10.1042/bj3590465
  Kim CH et al. Metabotropic glutamate receptors: phosphorylation and receptor signaling. J Neurosci Res 86:1-10 (2008) doi:10.1002/jnr.21437
  Meador-Woodruff JH et al. Molecular abnormalities of the glutamate synapse in the thalamus in schizophrenia. Ann N Y Acad Sci 1003:75-93 (2003) doi:10.1196/annals.1300.005
  Sanacora G et al. Targeting the glutamatergic system to develop novel, improved therapeutics for mood disorders. Nat Rev Drug Discov 7:426-37 (2008) doi:10.1038/nrd2462
  Gass JT and Olive MF. Glutamatergic substrates of drug addiction and alcoholism. Biochem Pharmacol 75:218-65 (2008) doi:10.1016/j.bcp.2007.06.039
  Palmada M and Centelles JJ. Excitatory amino acid neurotransmission. Pathways for metabolism, storage and reuptake of glutamate in brain. Front Biosci 3:d701-18 (1998) PMID:9665875
  Schoepp DD. Unveiling the functions of presynaptic metabotropic glutamate receptors in the central nervous system. J Pharmacol Exp Ther 299:12-20 (2001)
  de Jong AP and Verhage M. Presynaptic signal transduction pathways that modulate synaptic transmission. Curr Opin Neurobiol 19:245-53 (2009) doi:10.1016/j.conb.2009.06.005
  Pinheiro PS and Mulle C. Presynaptic glutamate receptors: physiological functions and mechanisms of action. Nat Rev Neurosci 9:423-36 (2008) doi:10.1038/nrn2379
  Byrnes KR et al. Metabotropic glutamate receptors as targets for multipotential treatment of neurological disorders. Neurotherapeutics 6:94-107 (2009) doi:10.1016/j.nurt.2008.10.038
  Conti F and Weinberg RJ. Shaping excitation at glutamatergic synapses. Trends Neurosci 22:451-8 (1999) doi:10.1016/S0166-2236(99)01445-9
  Sheng M and Kim MJ. Postsynaptic signaling and plasticity mechanisms. Science 298:776-80 (2002) doi:10.1126/science.1075333
